Cell wall organisation > cellulose > cellulose synthase complex (CSC) > CSC components
Oryza sativa ssp. japonica, MapMan bin assignment (PLAZA 5.0)

Identifier: 21.1.1.1
Parent bin: Cell wall organisation > cellulose > cellulose synthase complex (CSC)
Child terms with annotated genes: Cell wall organisation > cellulose > cellulose synthase complex (CSC) > CSC components > cellulose synthase (CesA) (10); Cell wall organisation > cellulose > cellulose synthase complex (CSC) > CSC components > class-A endo-1,4-beta-glucanase (KOR) (3)

Cell wall organisation > cellulose > cellulose synthase complex (CSC) > CSC components > cellulose synthase (CesA) (10):
LOC4337958, LOC4334710, LOC4343049, LOC4342850, LOC4324625, LOC4334515, LOC107276400, LOC4342699, LOC4347093, LOC4348853

Cell wall organisation > cellulose > cellulose synthase complex (CSC) > CSC components > class-A endo-1,4-beta-glucanase (KOR) (3):
LOC4334029, LOC4336284, LOC4332724
